Protein biosynthesis > mRNA quality control > Exon Junction complex (EJC) > core components > component Y14
Oropetium thomaeum, MapMan bin assignment (PLAZA 5.0)

Identifier: 17.3.1.1.3
Parent bin: Protein biosynthesis > mRNA quality control > Exon Junction complex (EJC) > core components

Genes assigned to this bin (2):
- Ot_Chr4_g26764
- Ot_Chr5_g15484
